Organism: Chara braunii
Source: MapMan bin assignment (PLAZA 5.0)

Genes assigned to this bin (1):
- CBR_g4442

MapMan bin: Multi-process regulation > Programmed Cell Death (PCD) system > LSD-interacting PCD regulatory protein (GILP)
Identifier: 27.2.2
Parent bin: Multi-process regulation > Programmed Cell Death (PCD) system
